# Protein modification > phosphorylation > CAMK protein kinase superfamily > SNF1-related SnRK1 kinase complex > catalytic subunit alpha

Organism: Arabidopsis thaliana
Source: MapMan bin assignment (MapMan store resource 532)

Genes assigned to this bin (3):
- KIN10 (SNF1 kinase homolog 10)
- KIN11 (SNF1 kinase homolog 11)
- SnRK1.3 (SNF1-related protein kinase 1.3)

Identifier: 18.4.5.1.1
Parent bin: Protein modification > phosphorylation > CAMK protein kinase superfamily > SNF1-related SnRK1 kinase complex
